Organism: Enterobacter cloacae subsp. cloacae ATCC 13047. Proteins placed by automatic annotation (unreviewed entries).

Sub-pathway: sulfite from sulfate
Step 1 of 3: sulfate adenylyltransferase (EC 2.7.7.4). Genes: cysN (ECL_04100, A0A0H3CPV3), cysD (ECL_04101, A0A0H3CQU3)
  sulfate + ATP + H(+) = adenosine 5'-phosphosulfate + diphosphate [RHEA:18133]
Step 2 of 3: adenylyl-sulfate kinase (EC 2.7.1.25). Genes: cysC (ECL_04099, A0A0H3CNZ3)
  adenosine 5'-phosphosulfate + ATP = 3'-phosphoadenylyl sulfate + ADP + H(+) [RHEA:24152]
Step 3 of 3: phosphoadenylyl-sulfate reductase (thioredoxin) (EC 1.8.4.8). Genes: cysH (ECL_04104, A0A0H3CNZ6)
  [thioredoxin]-disulfide + sulfite + adenosine 3',5'-bisphosphate + 2 H(+) = [thioredoxin]-dithiol + 3'-phosphoadenylyl sulfate [RHEA:11724]

Sub-pathway: hydrogen sulfide from sulfite (NADPH route)
Step 1 of 1: assimilatory sulfite reductase (NADPH) (EC 1.8.1.2). Genes: cysI (ECL_04105, A0A0H3CPV8), cysJ (ECL_04106, A0A0H3CQU8)
  hydrogen sulfide + 3 NADP(+) + 3 H2O = sulfite + 3 NADPH + 4 H(+) [RHEA:13801]

Pathway: hydrogen sulfide biosynthesis (sulfur metabolism) in Enterobacter cloacae subsp. cloacae ATCC 13047.
